Pathway: Quorum sensing - Brachybacterium kimchii
KEGG pathway bki02024
Organism: Brachybacterium kimchii (Prokaryotes > Bacteria > Actinomycetota > Brachybacterium)
Genes are placed on KEGG's reference pathway by orthology. The organism may not use every step.
Class: Cellular Processes > Cellular community - prokaryotes

Quorum sensing (QS) is a regulatory system that allows bacteria to share information about cell density and adjust gene expression accordingly. All QS bacteria produce and release chemical signal molecules called autoinducers (AIs) that increase in concentration as a function of cell density. The most commonly studied AIs belong to one of the following three categories: acylated homoserine lactones, also referred to as AI-1, used by Gram-negative bacteria; peptide signals, used by Gram-positive bacteria; and AI-2, used by both Gram-negative and Gram-positive bacteria. QS can be divided into at least 4 steps: production of AIs by the bacterial cell; release of AIs, either actively or passively, into the surrounding environment; recognition of AIs by specific receptors; and leading to changes in gene regulation once they exceed a threshold concentration. The processes controlled by QS include virulence, competence, conjugation, antibiotic production, motility, sporulation, and biofilm formation.

## Interactions and regulation (reference wiring, genes placed by orthology)
* M4486_07075 [luxS] is linked to R-THMF (relation type not given).

## Genes
* M4486_07075: S-ribosylhomocysteine lyase [K07173; EC 4.4.1.21]
* M4486_06125: anthranilate synthase component I [K01657; EC 4.1.3.27]
* M4486_06550: 3-deoxy-7-phosphoheptulonate synthase class II [K01626; EC 2.5.1.54]
* M4486_17170: response regulator transcription factor [K07667]
* M4486_13035: APC family permease [K20265]
* M4486_16195: N-acyl homoserine lactonase family protein [K13075; EC 3.1.1.81]
* M4486_06575: AMP-dependent synthetase/ligase [K01897; EC 6.2.1.3]
* M4486_10280: Crp/Fnr family transcriptional regulator [K10914]
* M4486_11255: dihydrofolate reductase family protein [K11752; EC 3.5.4.26, 1.1.1.193]
* M4486_08080: ABC transporter substrate-binding protein [K15580]
* M4486_08075: ABC transporter permease [K15581]
* M4486_16910: ABC transporter permease [K15581]
* M4486_08070: ABC transporter permease [K15582]
* M4486_16905: ABC transporter permease [K15582]
* M4486_08065: ABC transporter ATP-binding protein [K10823, K15583]
* M4486_05735: ABC transporter substrate-binding protein [K02035]
* M4486_13450: ABC transporter substrate-binding protein [K02035]
* M4486_15725: ABC transporter substrate-binding protein [K02035]
* M4486_16395: ABC transporter substrate-binding protein [K02035]
* M4486_00855: ABC transporter permease [K02033]
* M4486_01895: ABC transporter permease [K02033]
* M4486_05730: ABC transporter permease [K02033]
* M4486_11600: ABC transporter permease [K02033]
* M4486_13455: ABC transporter permease [K02033]
* M4486_15730: ABC transporter permease [K02033]
* M4486_16390: ABC transporter permease [K02033]
* M4486_18580: ABC transporter permease [K02033]
* M4486_00850: dipeptide/oligopeptide/nickel ABC transporter permease/ATP-binding protein [K02031, K02034]
* M4486_01900: dipeptide/oligopeptide/nickel ABC transporter permease/ATP-binding protein [K02031, K02034]
* M4486_05725: ABC transporter permease [K02034]
* M4486_11205: ABC transporter permease [K02034]
* M4486_11605: ABC transporter permease [K02034]
* M4486_13460: ABC transporter permease [K02034]
* M4486_15735: ABC transporter permease [K02034]
* M4486_16385: ABC transporter permease [K02034]
* M4486_18575: ABC transporter permease [K02034]
* M4486_05720: ABC transporter ATP-binding protein [K02031]
* M4486_11200: ABC transporter ATP-binding protein [K02031, K02032]
* M4486_11610: ABC transporter ATP-binding protein [K02031, K02032]
* M4486_13465: ABC transporter ATP-binding protein [K02031, K02032]
* M4486_15740: ABC transporter ATP-binding protein [K02031, K02032]
* M4486_16380: ABC transporter ATP-binding protein [K02031]
* M4486_16895: ABC transporter ATP-binding protein [K02031, K02032]
* M4486_18570: ABC transporter ATP-binding protein [K02031, K02032]
* M4486_00845: ATP-binding cassette domain-containing protein [K02032]
* M4486_01905: ATP-binding cassette domain-containing protein [K02032]
* M4486_16375: dipeptide/oligopeptide/nickel ABC transporter ATP-binding protein [K02032]
* secE (M4486_19400): preprotein translocase subunit SecE [K03073]
* secG (M4486_05940): preprotein translocase subunit SecG [K03075]
* secY (M4486_00165): preprotein translocase subunit SecY [K03076]
* secA (M4486_01675): preprotein translocase subunit SecA [K03070; EC 7.4.2.8]
* ftsY (M4486_08675): signal recognition particle-docking protein FtsY [K03110]
* ffh (M4486_08655): signal recognition particle protein [K03106; EC 3.6.5.4]

## Compounds on the reference map, across all species
Oxygen; Orthophosphate; Sulfate; Succinate semialdehyde; 4-Aminobutanoate; L-Noradrenaline; L-Adrenaline; L-Fucose; N-Butyryl-L-homoserine lactone; N-(3-Oxooctanoyl)homoserine lactone; N-Heptanoylhomoserine lactone; N-(3-Hydroxy-7-cis-tetradecenoyl)homoserine lactone; 2-Heptyl-3-hydroxy-quinolone; AI-2; 3',5'-Cyclic diGMP; CAI-1; N-Acyl-L-homoserine lactone; cis-11-Methyl-2-dodecenoic acid; 2-Heptyl-4(1H)-quinolone; N-(4-Coumaroyl)-L-homoserine lactone; (4S)-4-Hydroxy-5-phosphooxypentane-2,3-dione; N-(3-Hydroxybutanoyl)-L-homoserine lactone; N-Hexanoyl-L-homoserine lactone; N-(3-Oxohexanoyl)-L-homoserine lactone; N-Octanoyl-L-homoserine lactone; N-3-Hydroxyoctanoyl-L-homoserine lactone; N-3-Oxo-dodecanoyl-L-homoserine lactone; cis-2-Dodecenoic acid; AIP-1; CSP; CSP; Blp; SHP2; SHP3; cCF10; iCF10; cAD1; iAD1; ComX pheromone; PhrA pentapeptide; PhrC pentapeptide; PhrE pentapeptide; PhrF pentapeptide; PhrG pentapeptide; PhrH pentapeptide; PhrK pentapeptide; NprX peptide; PapR peptide; AIP-2; AIP-3; AIP-4; AgrD peptide; AgrD1 peptide; GBAP; R-THMF

## Related pathways
* Flagellar assembly
